# Enterococcus hirae T16-1

Carbohydrate-active enzymes of this genome, by CAZy family (locus or protein name [GenBank protein]).
Taxonomy ID: 1354
Lineage: cellular organisms; Bacteria; Bacillati; Bacillota; Bacilli; Lactobacillales; Enterococcaceae; Enterococcus
Glycoside Hydrolases (GH) in 53 proteins; GlycosylTransferases (GT) in 32 proteins; Polysaccharide Lyases (PL) in 1 proteins; Carbohydrate Esterases (CE) in 1 proteins; Auxiliary Activitys (AA) in 3 proteins; Carbohydrate-Binding Modules (CBM) in 13 proteins

GH1
  OKL56_04785 (LacG) [UYT93729.1]
  OKL56_11580 [UYT92527.1]
  OKL56_13205 [UYT92800.1]
  OKL56_10510 [UYT92327.1]
  OKL56_10445 [UYT92314.1]
  OKL56_07945 [UYT91859.1]
  OKL56_08530 [UYT91970.1]
  OKL56_05900 [UYT93934.1]
  OKL56_06145 [UYT93979.1]
  OKL56_04360 [UYT93652.1]
  OKL56_02900 [UYT93378.1]
  OKL56_04755 [UYT93724.1]
  OKL56_02225 [UYT93250.1]
  OKL56_12475 [UYT94159.1]
GH2
  OKL56_05830 [UYT93921.1]
GH3
  OKL56_05490 [UYT93855.1]
  OKL56_05885 [UYT93932.1]
GH4
  OKL56_04355 [UYT93651.1]
GH13
  OKL56_01480 (TreC) [UYT93132.1]
  OKL56_12220 [UYT92638.1]
  OKL56_06690 [UYT94080.1]
GH18+CBM12
  OKL56_09065 [UYT92053.1]
  OKL56_03135 [UYT93424.1]
GH20
  OKL56_05500 [UYT93857.1]
  OKL56_07975 [UYT91864.1]
GH23
  OKL56_08365 [UYT91938.1]
  OKL56_13395 [UYT92837.1]
GH25
  OKL56_09215 [UYT92081.1]
GH29
  OKL56_05495 [UYT93856.1]
  OKL56_11195 [UYT92455.1]
GH32
  OKL56_08240 [UYT91915.1]
GH35
  OKL56_10615 [UYT92346.1]
GH36
  OKL56_05825 [UYT93920.1]
GH38
  OKL56_05485 [UYT93854.1]
  OKL56_02270 [UYT93258.1]
GH65
  OKL56_01335 [UYT93103.1]
GH73
  OKL56_07720 [UYT91818.1]
  OKL56_01455 [UYT93127.1]
GH73+CBM50
  OKL56_07120 [UYT91704.1]
GH73+CBM50+CBM50+CBM50+CBM50+CBM50+CBM50
  OKL56_12535 [UYT92698.1]
GH78
  OKL56_11490 [UYT92512.1]
  OKL56_11510 [UYT92515.1]
GH85+CBM32
  OKL56_03555 [UYT93501.1]
GH92
  OKL56_02255 [UYT94098.1]
GH123
  OKL56_05910 [UYT93936.1]
GH125
  OKL56_02265 [UYT93257.1]
GH170
  OKL56_06130 [UYT93976.1]
  OKL56_10290 [UYT92284.1]
  OKL56_10490 [UYT92323.1]
  OKL56_07195 [UYT91719.1]
GHnc
  OKL56_10880 [UYT92395.1]
  OKL56_09385 [UYT92114.1]
GT2
  OKL56_10760 [UYT92372.1]
  OKL56_09225 [UYT92083.1]
  OKL56_09185 [UYT92075.1]
  OKL56_12100 [UYT92614.1]
  OKL56_09295 [UYT92096.1]
  OKL56_12080 [UYT92611.1]
  OKL56_05095 [UYT93778.1]
  OKL56_01125 [UYT93064.1]
  OKL56_09285 [UYT92094.1]
  OKL56_09200 [UYT92078.1]
  OKL56_12105 [UYT92615.1]
  OKL56_05260 [UYT93810.1]
  OKL56_02030 [UYT93220.1]
GT2+GT2
  OKL56_09235 [UYT92085.1]
GT4
  OKL56_02040 [UYT93222.1]
  OKL56_01115 [UYT93062.1]
  OKL56_04480 [UYT93672.1]
  OKL56_01135 [UYT93066.1]
  OKL56_08975 [UYT92039.1]
  OKL56_08970 [UYT92038.1]
GT8
  OKL56_06210 [UYT93989.1]
  OKL56_06215 [UYT93990.1]
GT28
  OKL56_09745 (MurG) [UYT92180.1]
GT51
  OKL56_07080 [UYT91697.1]
  OKL56_04315 [UYT93643.1]
  OKL56_02285 [UYT93261.1]
GT119
  OKL56_07555 [UYT91787.1]
  OKL56_08420 [UYT91948.1]
  OKL56_06335 [UYT94013.1]
  OKL56_10735 [UYT92368.1]
GT122
  OKL56_02050 [UYT93224.1]
GTnc
  OKL56_09290 [UYT92095.1]
CE9
  OKL56_07810 (NagA) [UYT91834.1]
AA10
  OKL56_03125 [UYT93422.1]
  OKL56_09060 [UYT92052.1]
  OKL56_03120 [UYT93421.1]
CBM5
  OKL56_03530 [UYT93496.1]
CBM16
  OKL56_05650 [UYT93887.1]
CBM32+PL8
  OKL56_09015 [UYT92045.1]
CBM34+GH13
  OKL56_06455 [UYT94035.1]
CBM50
  OKL56_02660 [UYT93330.1]
  OKL56_07840 [UYT91839.1]
  OKL56_07410 [UYT91760.1]
  OKL56_08265 [UYT91920.1]